Molybdopterin biosynthesis in Coprinellus micaceus

Class: Cofactor biosynthesis. Proteins placed by automatic annotation (unreviewed entries).

Member: molybdopterin molybdotransferase (EC 2.10.1.1); molybdopterin adenylyltransferase (EC 2.7.7.75). Genes: FA13DRAFT_1756987 (A0A4Y7SRA4), FA13DRAFT_1754613 (A0A4Y7TE21), FA13DRAFT_1841858 (A0A4Y7TF87)
  adenylyl-molybdopterin + molybdate = Mo-molybdopterin + AMP + H(+) [RHEA:35047]
  molybdopterin + ATP + H(+) = adenylyl-molybdopterin + diphosphate [RHEA:31331]
Member: GTP 3',8-cyclase (EC 4.1.99.22). Genes: FA13DRAFT_1656008 (A0A4Y7TYE0)
  GTP + AH2 + S-adenosyl-L-methionine = (8S)-3',8-cyclo-7,8-dihydroguanosine 5'-triphosphate + 5'-deoxyadenosine + L-methionine + A + H(+) [RHEA:49576]
Other members. Genes: FA13DRAFT_1496272 (A0A4Y7TKD3)
